Type II secretion/Type IV pili in Candidatus Chazhemtobacterium aquaticus

Genome GCF_009936135.1 (Other_Bacteria); 9 of 27 orthologous groups present.

- GspE, Type II secretion system/type IV pilus assembly ATPase GspE/PulE/PilB (COG2804): MICH65_RS03580 (WP_161932041.1, 602 aa)
- GspF, Type II secretion system/type IV pilus membrane platform protein GspF/PulF/PilC (COG1459): MICH65_RS03570 (WP_161932039.1, 402 aa)
- GspL, Type II secretion system/type IV pilus alignment protein GspL/PulL/PilM (COG4972): MICH65_RS03510 (WP_161932027.1, 334 aa)
- GspM, Type II secretion system/type IV pilus alignment protein GspM/PulM/PilN (COG3166): MICH65_RS01390 (WP_161931640.1, 195 aa), MICH65_RS03505 (WP_161932026.1, 182 aa)
- GspO, Type II secretion system/type IV prepilin peptidase GspO/PulO/PilD (COG1989): MICH65_RS03560 (WP_161932037.1, 268 aa)
- GspO, Type II secretion system/type IV prepilin peptidase GspO/PulO/PilD (COG2165): MICH65_RS03520 (WP_161932029.1, 166 aa), MICH65_RS03525 (WP_161932030.1, 137 aa), MICH65_RS03530 (WP_161932031.1, 162 aa), MICH65_RS03535 (WP_161932032.1, 127 aa), MICH65_RS03540 (WP_161932033.1, 154 aa), MICH65_RS03545 (WP_161932034.1, 154 aa), MICH65_RS03565 (WP_161932038.1, 185 aa)
- PilE, Type IV pilus minor pilin/pseudopilin PilE (COG4968): MICH65_RS03550 (WP_161932035.1, 170 aa)
- PilF, Type IV pilus assembly pilotin PilF, contains TPR repeats (COG3063): MICH65_RS00045 (WP_161931399.1, 714 aa)
- PilT, Type IV pilus retraction ATPase PilT/PilU (COG2805): MICH65_RS03575 (WP_276568128.1, 347 aa)
Not found in this genome: EpsS (COG6003), FimT (COG4970), GspC (COG3031), GspD (COG1450), GspN (COG6001), GspS (COG6002), ComE (COG4796), PulJ (COG4795), PilO (COG3167), FimV (COG3170), PilA (COG4969), PilJ (COG6004), PilV (COG4967), PilW (COG4966), PilX (COG4726), PilY1 (COG3419), PilX2 (COG6006), PilY2 (COG6005)
